Organism: Lotus japonicus
Source: MapMan bin assignment (PLAZA 5.0)

Large subunit zeta (1):
Lj3g0015245

Large subunit beta (1):
Lj3g0004396

Medium subunit mu (1):
Lj4g0021299

MapMan bin: Vesicle trafficking > post-Golgi trafficking > clathrin coated vesicle (CCV) machinery > AP-5 cargo adaptor complex
Identifier: 22.3.1.6
Parent bin: Vesicle trafficking > post-Golgi trafficking > clathrin coated vesicle (CCV) machinery
Child terms with annotated genes: Vesicle trafficking > post-Golgi trafficking > clathrin coated vesicle (CCV) machinery > AP-5 cargo adaptor complex > large subunit zeta (AP5Z) (1); Vesicle trafficking > post-Golgi trafficking > clathrin coated vesicle (CCV) machinery > AP-5 cargo adaptor complex > large subunit beta (AP5B) (1); Vesicle trafficking > post-Golgi trafficking > clathrin coated vesicle (CCV) machinery > AP-5 cargo adaptor complex > medium subunit mu (AP5M) (1)
